Organism: Spirosoma radiotolerans. Proteins placed by automatic annotation (unreviewed entries).

Sub-pathway: FAD from FMN
Step 1 of 1: FAD synthase (EC 2.7.7.2); riboflavin kinase (EC 2.7.1.26). Genes: SD10_18735 (A0A0E3ZWF5)
  FMN + ATP + H(+) = FAD + diphosphate [RHEA:17237]
  riboflavin + ATP = FMN + ADP + H(+) [RHEA:14357]

Pathway: FAD biosynthesis (cofactor biosynthesis) in Spirosoma radiotolerans.
